Polypeptide chain elongation in Abditibacterium utsteinense

Class: Protein biosynthesis. Proteins placed by automatic annotation (unreviewed entries).

Other members. Genes: efp (B1R32_10971, A0A2S8SSE9)
